Pentose phosphate pathway in Nesidiocoris tenuis

Class: Carbohydrate degradation. Proteins placed by automatic annotation (unreviewed entries).

Sub-pathway: D-ribose 5-phosphate from D-ribulose 5-phosphate (non-oxidative stage)
Step 1 of 1: ribose-5-phosphate isomerase (EC 5.3.1.6). Genes: NTEN_LOCUS19656 (A0A6H5HLT6)
  aldehydo-D-ribose 5-phosphate = D-ribulose 5-phosphate [RHEA:14657]

Sub-pathway: D-glyceraldehyde 3-phosphate and beta-D-fructose 6-phosphate from D-ribose 5-phosphate and D-xylulose 5-phosphate (non-oxidative stage)
Step 2 of 3: transaldolase (EC 2.2.1.2). Genes: NTEN_LOCUS14660 (A0A6H5H155)
  D-sedoheptulose 7-phosphate + D-glyceraldehyde 3-phosphate = D-erythrose 4-phosphate + beta-D-fructose 6-phosphate [RHEA:17053]

Sub-pathway: D-ribulose 5-phosphate from D-glucose 6-phosphate (oxidative stage)
Step 1 of 3: glucose-6-phosphate dehydrogenase (NADP(+)) (EC 1.1.1.49); glucose-6-phosphate dehydrogenase [NAD(P)(+)] (EC 1.1.1.363). Genes: NTEN_LOCUS21995 (A0A6H5HMT8)
  D-glucose 6-phosphate + NADP(+) = 6-phospho-D-glucono-1,5-lactone + NADPH + H(+) [RHEA:15841]
Step 3 of 3: phosphogluconate dehydrogenase (NADP(+)-dependent, decarboxylating) (EC 1.1.1.44). Genes: NTEN_LOCUS6734 (A0A6H5GG43)
  6-phospho-D-gluconate + NADP(+) = D-ribulose 5-phosphate + CO2 + NADPH [RHEA:10116]
